# Teichoic acid biosynthesis - Faecalibacterium duncaniae A2165
KEGG pathway fpra00552
Organism: Faecalibacterium duncaniae A2165 (Prokaryotes > Bacteria > Clostridia > Faecalibacterium)
The steps and any description are KEGG's general ones. This genome's genes are matched to them by orthology.
Class: Metabolism > Glycan biosynthesis and metabolism

## Reactions
  di-trans,poly-cis-Undecaprenyl diphosphate => di-trans,poly-cis-Undecaprenyl phosphate. di-trans,poly-cis-Undecaprenyl diphosphate + H2O <=> di-trans,poly-cis-Undecaprenyl phosphate + Orthophosphate (R05627, EC 3.6.1.27). Catalysed by undecaprenyl-diphosphatase: CG447_09055.
  UDP-D-glucose + 1,2-Diacyl-sn-glycerol => alpha-Glc-DAG. UDP-D-glucose + 1,2-Diacyl-sn-glycerol <=> UDP + alpha-Glc-DAG (R12902, EC 2.4.1.337). Catalysed by 1,2-diacylglycerol 3-alpha-glucosyltransferase: CG447_02050.

## Other genes on the map
  CG447_05155: LytR family transcriptional regulator [K01005; EC 2.7.8.-]
